Histidine biosynthesis in cyanobacterium endosymbiont of Braarudosphaera bigelowii

Genome GCF_020885515.1 (Cyanobacteriota); 2 of 11 orthologous groups present.

- PrsA, Phosphoribosylpyrophosphate synthetase (COG0462; EC 2.7.6.1): LPC16_RS03585 (WP_040054197.1, 323 aa)
  D-ribose 5-phosphate + ATP = 5-phospho-alpha-D-ribose 1-diphosphate + AMP + H(+)
- HisB1/GmhB, Histidinol phosphatase, HAD superfamily (COG0241; EC 3.1.3.15): LPC16_RS05650 (WP_040054376.1, 190 aa)
  L-histidinol phosphate + H2O = L-histidinol + phosphate
Not found in this genome: HisG (COG0040), HisI2 (COG0140), HisI1 (COG0139), HisA (COG0106), HisF (COG0107), HisH (COG0118), HisB2 (COG0131), HIS2 (COG1387), HisD (COG0141)
